AGORA2 Enterobacter cancerogenus ATCC 35316: Propanoate metabolism
Organism: Enterobacter cancerogenus ATCC 35316
5 reactions and 10 genes.

1. 2-Methylisocitrate Dehydratase (MICITDr), EC 4.2.1.99
   (Z)-but-2-ene-1,2,3-tricarboxylate + H2O <=> (2S,3R)-3-hydroxybutane-1,2,3-tricarboxylate  (cytosol)
   Genes: 500639.8.peg.1529
   MetaNetX MNXR3548

2. 2-Oxobutanoate formate lyase (OBTFL), EC 2.3.1.54
   2-Oxobutanoate + CoA => Formate + Propanoyl-CoA  (cytosol)
   Genes: 500639.8.peg.2103 or 500639.8.peg.318 or 500639.8.peg.3724 or 500639.8.peg.3724 or 500639.8.peg.653 or 500639.8.peg.760
   MetaNetX MNXR3938

3. Phosphate acetyltransferase (PTA2), EC 2.3.1.8
   phosphate + Propanoyl-CoA => CoA + Propanoyl phosphate  (cytosol)
   Genes: 500639.8.peg.121
   MetaNetX MNXR4501

4. Propionate kinase (PPAKr), EC 2.7.2.1
   ADP + Propanoyl phosphate <=> ATP + Propionate  (cytosol)
   Genes: 500639.8.peg.120 or 500639.8.peg.3725 or 500639.8.peg.3725
   MetaNetX MNXR4375

5. Acetate Coenzyme A Ligase (ADP-Forming) (ACCOAL), EC 6.2.1.13
   ATP + CoA + Propionate => ADP + phosphate + Propanoyl-CoA  (cytosol)
   Genes: 500639.8.peg.2381
   MetaNetX MNXR95221